Heme O biosynthesis in Motilibacter peucedani

Class: Porphyrin-containing compound metabolism. Proteins placed by automatic annotation (unreviewed entries).

Sub-pathway: heme O from protoheme
Step 1 of 1: heme o synthase (EC 2.5.1.141). Genes: ctaB (CLV35_0018, A0A420XVR6)
  heme b + (2E,6E)-farnesyl diphosphate + H2O = Fe(II)-heme o + diphosphate [RHEA:28070]
